Pyruvate fermentation to lactate in Oribacterium asaccharolyticum ACB7

Class: Fermentation. Proteins placed by automatic annotation (unreviewed entries).

Sub-pathway: (S)-lactate from pyruvate
Step 1 of 1: L-lactate dehydrogenase (EC 1.1.1.27). Genes: ldh (HMPREF9624_00864, G9WVD0)
  (S)-lactate + NAD(+) = pyruvate + NADH + H(+) [RHEA:23444]
